Glycine, serine and threonine metabolism - Cuniculiplasma divulgatum
KEGG pathway cdiv00260
Organism: Cuniculiplasma divulgatum (Prokaryotes > Archaea > Thermoplasmatota > Cuniculiplasma)
Projected from a reference pathway through KEGG orthologs, so not all of it need apply to this organism.
Class: Metabolism > Amino acid metabolism

Serine is derived from 3-phospho-D-glycerate, an intermediate of glycolysis, and glycine is derived from serine. Threonine is an essential amino acid, which animals cannot synthesize. In bacteria and plants, threonine is derived from aspartate.

Threonine biosynthesis, aspartate => homoserine => threonine (module M00018, complete in this genome)
1. L-Aspartate => 4-Phospho-L-aspartate. ATP + L-Aspartate <=> ADP + 4-Phospho-L-aspartate (R00480, EC 2.7.2.4). Catalysed by aspartate kinase: CPM_0382.
2. 4-Phospho-L-aspartate => L-Aspartate 4-semialdehyde. L-Aspartate 4-semialdehyde + Orthophosphate + NADP+ <=> 4-Phospho-L-aspartate + NADPH + H+ (R02291, EC 1.2.1.11). Catalysed by aspartate-semialdehyde dehydrogenase: CPM_0383.
3. L-Aspartate 4-semialdehyde <=> L-Homoserine. L-Homoserine + NAD+ <=> L-Aspartate 4-semialdehyde + NADH + H+ (R01773, EC 1.1.1.3). Catalysed by homoserine dehydrogenase: CPM_0590. Alternatively: L-Homoserine + NADP+ <=> L-Aspartate 4-semialdehyde + NADPH + H+ (R01775, EC 1.1.1.3). Catalysed by homoserine dehydrogenase: CPM_0590.
4. L-Homoserine => O-Phospho-L-homoserine. ATP + L-Homoserine <=> ADP + O-Phospho-L-homoserine (R01771, EC 2.7.1.39). Catalysed by homoserine kinase: CPM_0698.
5. O-Phospho-L-homoserine => L-Threonine. O-Phospho-L-homoserine + H2O <=> L-Threonine + Orthophosphate (R01466, EC 4.2.3.1). Catalysed by threonine synthase: CPM_0012, CPM_1395.

Glycine cleavage system (module M00621, complete in this genome)
1. Glycine + Lipoylprotein <=> [Protein]-S8-aminomethyldihydrolipoyllysine + CO2 (R03425, EC 1.4.4.2). Catalysed by glycine cleavage system P protein (glycine dehydrogenase) subunit 1: CPM_0410; glycine cleavage system P protein (glycine dehydrogenase) subunit 2: CPM_0411.
2. [Protein]-S8-aminomethyldihydrolipoyllysine + Tetrahydrofolate <=> Dihydrolipoylprotein + 5,10-Methylenetetrahydrofolate + Ammonia (R04125, EC 2.1.2.10). Catalysed by glycine cleavage system T protein (aminomethyltransferase): CPM_1943.
3. Dihydrolipoylprotein => Lipoylprotein. Dihydrolipoylprotein + NAD+ <=> Lipoylprotein + NADH + H+ (R03815, EC 1.8.1.4). Catalysed by dihydrolipoyl dehydrogenase: CPM_0087, CPM_0219.
4. From the substrate of step 2: Glycine + Tetrahydrofolate => Ammonia + 5,10-Methylenetetrahydrofolate. Glycine + Tetrahydrofolate + NAD+ <=> 5,10-Methylenetetrahydrofolate + Ammonia + CO2 + NADH + H+ (R01221, EC 1.4.1.27). Catalysed by glycine cleavage system P protein (glycine dehydrogenase) subunit 1: CPM_0410; glycine cleavage system P protein (glycine dehydrogenase) subunit 2: CPM_0411; dihydrolipoyl dehydrogenase: CPM_0087, CPM_0219; glycine cleavage system T protein (aminomethyltransferase): CPM_1943; glycine cleavage system H protein: CPM_0396.

Serine biosynthesis, glycerate-3P => serine (module M00020, partly present)
1. 3-Phospho-D-glycerate <=> 3-Phosphonooxypyruvate. 3-Phospho-D-glycerate + NAD+ <=> 3-Phosphonooxypyruvate + NADH + H+ (R01513, EC 1.1.1.95). Catalysed by D-3-phosphoglycerate dehydrogenase / 2-oxoglutarate reductase: CPM_0956.
2. 3-Phosphonooxypyruvate <=> O-Phospho-L-serine. Reaction R04173. No gene is listed for this step.
3. O-Phospho-L-serine => L-Serine. O-Phospho-L-serine + H2O <=> L-Serine + Orthophosphate (R00582, EC 3.1.3.3). Catalysed by phosphoserine phosphatase: CPM_0814.

Further reactions
  Glycine <=> L-Serine. 5,10-Methylenetetrahydrofolate + Glycine + H2O <=> Tetrahydrofolate + L-Serine (R00945, EC 2.1.2.1). Catalysed by glycine hydroxymethyltransferase: CPM_0478, CPM_1945.
  L-Serine => Pyruvate. L-Serine <=> Pyruvate + Ammonia (R00220, EC 4.3.1.19). Catalysed by threonine dehydratase: CPM_0210.
  Glycine <=> L-2-Amino-3-oxobutanoic acid. Acetyl-CoA + Glycine <=> CoA + L-2-Amino-3-oxobutanoic acid (R00371, EC 2.3.1.29). Catalysed by glycine C-acetyltransferase: CPM_0288.
  L-Threonine => 2-Oxobutanoate. L-Threonine <=> 2-Oxobutanoate + Ammonia (R00996, EC 4.3.1.19). Catalysed by threonine dehydratase: CPM_0210.
  L-Serine => L-Tryptophan. L-Serine + Indoleglycerol phosphate <=> L-Tryptophan + D-Glyceraldehyde 3-phosphate + H2O (R02722, EC 4.2.1.20). Catalysed by tryptophan synthase alpha chain: CPM_1485; tryptophan synthase beta chain: CPM_1486.
  D-Glycerate => 2-Phospho-D-glycerate. D-Glycerate + ATP <=> 2-Phospho-D-glycerate + ADP (R08572, EC 2.7.1.165). Catalysed by glycerate 2-kinase: CPM_1115.
  2-Phospho-D-glycerate <=> 3-Phospho-D-glycerate (R01518, EC 5.4.2.11, 5.4.2.12). Catalysed by 2,3-bisphosphoglycerate-dependent phosphoglycerate mutase: CPM_0661; 2,3-bisphosphoglycerate-dependent phosphoglycerate mutase: CPM_0793, CPM_0802; 2,3-bisphosphoglycerate-independent phosphoglycerate mutase: CPM_0369.

Modules complete in this genome
  Threonine biosynthesis, aspartate => homoserine => threonine (M00018)
  Glycine cleavage system (M00621)
